Thiamine diphosphate biosynthesis in Amycolatopsis tolypomycina

Class: Cofactor biosynthesis. Proteins placed by automatic annotation (unreviewed entries).

Sub-pathway: 4-amino-2-methyl-5-diphosphomethylpyrimidine from 5-amino-1-(5-phospho-D-ribosyl)imidazole
Step 2 of 3: hydroxymethylpyrimidine kinase (EC 2.7.1.49); phosphooxymethylpyrimidine kinase (EC 2.7.4.7). Genes: SAMN04489727_9116 (A0A1H5D2F6), SAMN04489727_9113 (A0A1H5D2M4)
  4-amino-5-hydroxymethyl-2-methylpyrimidine + ATP = 4-amino-2-methyl-5-(phosphooxymethyl)pyrimidine + ADP + H(+) [RHEA:23096]
  4-amino-2-methyl-5-(phosphooxymethyl)pyrimidine + ATP = 4-amino-2-methyl-5-(diphosphooxymethyl)pyrimidine + ADP [RHEA:19893]

Sub-pathway: thiamine phosphate from 4-amino-2-methyl-5-diphosphomethylpyrimidine and 4-methyl-5-(2-phosphoethyl)-thiazole
Step 1 of 1: thiamine phosphate synthase (EC 2.5.1.3). Genes: thiE (SAMN04489727_9122, A0A1H5D2S7)
  2-[(2R,5Z)-2-carboxy-4-methylthiazol-5(2H)-ylidene]ethyl phosphate + 4-amino-2-methyl-5-(diphosphooxymethyl)pyrimidine + 2 H(+) = thiamine phosphate + CO2 + diphosphate [RHEA:47844]
  2-(2-carboxy-4-methylthiazol-5-yl)ethyl phosphate + 4-amino-2-methyl-5-(diphosphooxymethyl)pyrimidine + 2 H(+) = thiamine phosphate + CO2 + diphosphate [RHEA:47848]
  4-methyl-5-(2-phosphooxyethyl)-thiazole + 4-amino-2-methyl-5-(diphosphooxymethyl)pyrimidine + H(+) = thiamine phosphate + diphosphate [RHEA:22328]

Sub-pathway: thiamine diphosphate from thiamine phosphate
Step 1 of 1: thiamine-phosphate kinase (EC 2.7.4.16). Genes: thiL (SAMN04489727_2476, A0A1H4PK23), thiL (SAMN04489727_7398, A0A1H4ZQQ2)
  thiamine phosphate + ATP = thiamine diphosphate + ADP [RHEA:15913]

Not placed at a step:
Member: glycine oxidase (EC 1.4.3.19). Genes: SAMN04489727_9121 (A0A1H5D2P6)
  glycine + O2 + H2O = glyoxylate + H2O2 + NH4(+) [RHEA:11532]
Member: phosphomethylpyrimidine synthase (EC 4.1.99.17). Genes: thiC (SAMN04489727_9112, A0A1H5D257)
  5-amino-1-(5-phospho-beta-D-ribosyl)imidazole + S-adenosyl-L-methionine = 4-amino-2-methyl-5-(phosphooxymethyl)pyrimidine + CO + 5'-deoxyadenosine + formate + L-methionine + 3 H(+) [RHEA:24840]
Member: thiazole synthase (EC 2.8.1.10). Genes: thiG (SAMN04489727_9119, A0A1H5D2X5)
  [ThiS sulfur-carrier protein]-C-terminal-Gly-aminoethanethioate + 2-iminoacetate + 1-deoxy-D-xylulose 5-phosphate = [ThiS sulfur-carrier protein]-C-terminal Gly-Gly + 2-[(2R,5Z)-2-carboxy-4-methylthiazol-5(2H)-ylidene]ethyl phosphate + 2 H2O + H(+) [RHEA:26297]
